Isopentenyl diphosphate biosynthesis via mevalonate pathway in Centropus unirufus

Class: Isoprenoid biosynthesis. Proteins placed by automatic annotation (unreviewed entries).

Sub-pathway: isopentenyl diphosphate from (R)-mevalonate
Step 1 of 3: mevalonate kinase (EC 2.7.1.36). Genes: Mvk (CENUNI_R04381, A0A7K5A8M8)
  (R)-mevalonate + ATP = (R)-5-phosphomevalonate + ADP + H(+) [RHEA:17065]
